Glycerolipid metabolism in Trichechus manatus latirostris

Class: Lipid metabolism. Proteins placed by automatic annotation (unreviewed entries).

Member: diacylglycerol kinase (ATP) (EC 2.7.1.107). Genes: DGKH (A0A2Y9DM06), DGKA (A0A2Y9REE9)
  a 1,2-diacyl-sn-glycerol + ATP = a 1,2-diacyl-sn-glycero-3-phosphate + ADP + H(+) [RHEA:10272]
  1,2-di-(9Z-octadecenoyl)-sn-glycerol + ATP = 1,2-di-(9Z-octadecenoyl)-sn-glycero-3-phosphate + ADP + H(+) [RHEA:40327]
Member: diacylglycerol kinase (ATP) (EC 2.7.1.107); ceramide kinase (EC 2.7.1.138); acylglycerol kinase (EC 2.7.1.94). Genes: AGK (A0A2Y9RGL6)
  a 1,2-diacyl-sn-glycerol + ATP = a 1,2-diacyl-sn-glycero-3-phosphate + ADP + H(+) [RHEA:10272]
  1,2-di-(9Z-octadecenoyl)-sn-glycerol + ATP = 1,2-di-(9Z-octadecenoyl)-sn-glycero-3-phosphate + ADP + H(+) [RHEA:40327]
  a 2-acylglycerol + ATP = a 2-acyl-sn-glycerol 3-phosphate + ADP + H(+) [RHEA:39847]
  1-hexadecanoyl-sn-glycerol + ATP = 1-hexadecanoyl-sn-glycero-3-phosphate + ADP + H(+) [RHEA:43308]
  N-(hexanoyl)sphing-4-enine + ATP = N-hexanoylsphing-4-enine 1-phosphate + ADP + H(+) [RHEA:43312]
  2-(5Z,8Z,11Z,14Z-eicosatetraenoyl)-glycerol + ATP = 2-(5Z,8Z,11Z,14Z-eicosatetraenoyl)-sn-glycero-3-phosphate + ADP + H(+) [RHEA:43316]
  1-(9Z-octadecenoyl)-sn-glycerol + ATP = 1-(9Z-octadecenoyl)-sn-glycero-3-phosphate + ADP + H(+) [RHEA:41079]
  a 1-acyl-sn-glycerol + ATP = a 1-acyl-sn-glycero-3-phosphate + ADP + H(+) [RHEA:33747]
  1-(5Z,8Z,11Z,14Z-eicosatetraenoyl)-sn-glycerol + ATP = 1-(5Z,8Z,11Z,14Z-eicosatetraenoyl)-sn-glycero-3-phosphate + ADP + H(+) [RHEA:43328]
  an N-acylsphing-4-enine + ATP = an N-acylsphing-4-enine 1-phosphate + ADP + H(+) [RHEA:17929]
  a monoacylglycerol + ATP = a monoacyl-sn-glycero-3-phosphate + ADP + H(+) [RHEA:19293]
Member: diacylglycerol kinase (ATP) (EC 2.7.1.107). Genes: DGKI (A0A2Y9RBD7)
  a 1,2-diacyl-sn-glycerol + ATP = a 1,2-diacyl-sn-glycero-3-phosphate + ADP + H(+) [RHEA:10272]
  1,2-di-(9Z-octadecenoyl)-sn-glycerol + ATP = 1,2-di-(9Z-octadecenoyl)-sn-glycero-3-phosphate + ADP + H(+) [RHEA:40327]
  1-octadecanoyl-2-(5Z,8Z,11Z,14Z-eicosatetraenoyl)-sn-glycerol + ATP = 1-octadecanoyl-2-(5Z,8Z,11Z,14Z-eicosatetraenoyl)-sn-glycero-3-phosphate + ADP + H(+) [RHEA:40323]
Member: diacylglycerol kinase (ATP) (EC 2.7.1.107). Genes: DGKB (A0A2Y9DMN8)
  a 1,2-diacyl-sn-glycerol + ATP = a 1,2-diacyl-sn-glycero-3-phosphate + ADP + H(+) [RHEA:10272]
  1,2-di-(9Z-octadecenoyl)-sn-glycerol + ATP = 1,2-di-(9Z-octadecenoyl)-sn-glycero-3-phosphate + ADP + H(+) [RHEA:40327]
  1-octadecanoyl-2-(5Z,8Z,11Z,14Z-eicosatetraenoyl)-sn-glycerol + ATP = 1-octadecanoyl-2-(5Z,8Z,11Z,14Z-eicosatetraenoyl)-sn-glycero-3-phosphate + ADP + H(+) [RHEA:40323]
  1,2-didecanoyl-sn-glycerol + ATP = 1,2-didecanoyl-sn-glycero-3-phosphate + ADP + H(+) [RHEA:43428]
  1-octadecanoyl-2-(9Z,12Z)-octadecadienoyl-sn-glycerol + ATP = 1-octadecanoyl-2-(9Z,12Z-octadecadienoyl)-sn-glycero-3-phosphate + ADP + H(+) [RHEA:40339]
Member: diacylglycerol kinase (ATP) (EC 2.7.1.107); alkylglycerol kinase (EC 2.7.1.93). Genes: DGKA (A0A2Y9R762)
  a 1,2-diacyl-sn-glycerol + ATP = a 1,2-diacyl-sn-glycero-3-phosphate + ADP + H(+) [RHEA:10272]
  1,2-di-(9Z-octadecenoyl)-sn-glycerol + ATP = 1,2-di-(9Z-octadecenoyl)-sn-glycero-3-phosphate + ADP + H(+) [RHEA:40327]
  1-octadecanoyl-2-(5Z,8Z,11Z,14Z-eicosatetraenoyl)-sn-glycerol + ATP = 1-octadecanoyl-2-(5Z,8Z,11Z,14Z-eicosatetraenoyl)-sn-glycero-3-phosphate + ADP + H(+) [RHEA:40323]
  1,2-didecanoyl-sn-glycerol + ATP = 1,2-didecanoyl-sn-glycero-3-phosphate + ADP + H(+) [RHEA:43428]
  1-O-hexadecyl-sn-glycerol + ATP = 1-O-hexadecyl-sn-glycero-3-phosphate + ADP + H(+) [RHEA:41672]
  1-O-hexadecyl-2-acetyl-sn-glycerol + ATP = 1-O-hexadecyl-2-acetyl-sn-glycero-3-phosphate + ADP + H(+) [RHEA:41676]
  1-O-alkyl-2-acyl-sn-glycerol + ATP = 1-O-alkyl-2-acyl-sn-glycero-3-phosphate + ADP + H(+) [RHEA:44072]
  a 1-O-alkyl-sn-glycerol + ATP = a 1-O-alkyl-sn-glycero-3-phosphate + ADP + H(+) [RHEA:16937]
  1-O-hexadecyl-2-(5Z,8Z,11Z,14Z-eicosatetraenoyl)-sn-glycerol + ATP = 1-O-hexadecyl-2-(5Z,8Z,11Z,14Z-eicosatetraenoyl)-sn-glycero-3-phosphate + ADP + H(+) [RHEA:40403]
  1-hexadecanoyl-2-(9Z-octadecenoyl)-sn-glycerol + ATP = 1-hexadecanoyl-2-(9Z-octadecenoyl)-sn-glycero-3-phosphate + ADP + H(+) [RHEA:43416]
  1-O-hexadecyl-2-(9Z-octadecenoyl)-sn-glycerol + ATP = 1-O-hexadecyl-2-(9Z-octadecenoyl)-sn-glycero-3-phosphate + ADP + H(+) [RHEA:40407]
  1,2-dihexadecanoyl-sn-glycerol + ATP = 1,2-dihexadecanoyl-sn-glycero-3-phosphate + ADP + H(+) [RHEA:63324]
  2-(9Z-octadecenoyl)-glycerol + ATP = 2-(9Z-octadecenoyl)-sn-glycero-3-phosphate + ADP + H(+) [RHEA:63328]
Member: diacylglycerol kinase (ATP) (EC 2.7.1.107); alkylglycerol kinase (EC 2.7.1.93). Genes: DGKZ (A0A2Y9E7I4)
  a 1,2-diacyl-sn-glycerol + ATP = a 1,2-diacyl-sn-glycero-3-phosphate + ADP + H(+) [RHEA:10272]
  1,2-di-(9Z-octadecenoyl)-sn-glycerol + ATP = 1,2-di-(9Z-octadecenoyl)-sn-glycero-3-phosphate + ADP + H(+) [RHEA:40327]
  1-octadecanoyl-2-(5Z,8Z,11Z,14Z-eicosatetraenoyl)-sn-glycerol + ATP = 1-octadecanoyl-2-(5Z,8Z,11Z,14Z-eicosatetraenoyl)-sn-glycero-3-phosphate + ADP + H(+) [RHEA:40323]
  1,2-didecanoyl-sn-glycerol + ATP = 1,2-didecanoyl-sn-glycero-3-phosphate + ADP + H(+) [RHEA:43428]
  1-O-hexadecyl-sn-glycerol + ATP = 1-O-hexadecyl-sn-glycero-3-phosphate + ADP + H(+) [RHEA:41672]
  1-O-hexadecyl-2-acetyl-sn-glycerol + ATP = 1-O-hexadecyl-2-acetyl-sn-glycero-3-phosphate + ADP + H(+) [RHEA:41676]
  1-O-alkyl-2-acyl-sn-glycerol + ATP = 1-O-alkyl-2-acyl-sn-glycero-3-phosphate + ADP + H(+) [RHEA:44072]
  a 1-O-alkyl-sn-glycerol + ATP = a 1-O-alkyl-sn-glycero-3-phosphate + ADP + H(+) [RHEA:16937]
  1-O-hexadecyl-2-(9Z-octadecenoyl)-sn-glycerol + ATP = 1-O-hexadecyl-2-(9Z-octadecenoyl)-sn-glycero-3-phosphate + ADP + H(+) [RHEA:40407]
  1-O-hexadecyl-2-(5Z,8Z,11Z,14Z-eicosatetraenoyl)-sn-glycerol + ATP = 1-O-hexadecyl-2-(5Z,8Z,11Z,14Z-eicosatetraenoyl)-sn-glycero-3-phosphate + ADP + H(+) [RHEA:40403]
  1-hexadecanoyl-2-(9Z-octadecenoyl)-sn-glycerol + ATP = 1-hexadecanoyl-2-(9Z-octadecenoyl)-sn-glycero-3-phosphate + ADP + H(+) [RHEA:43416]
  1,2-di-(5Z,8Z,11Z,14Z)-eicosatetraenoyl-sn-glycerol + ATP = 1,2-di-(5Z,8Z,11Z,14Z)-eicosatetraenoyl-sn-glycero-3-phosphate + ADP + H(+) [RHEA:40351]
  1-eicosanoyl-2-(5Z,8Z,11Z,14Z)-eicosatetraenoyl-sn-glycerol + ATP = 1-eicosanoyl-2-(5Z,8Z,11Z,14Z)-eicosatetraenoyl-sn-glycero-3-phosphate + ADP + H(+) [RHEA:40331]
  1-hexadecanoyl-2-(5Z,8Z,11Z,14Z-eicosatetraenoyl)-sn-glycerol + ATP = 1-hexadecanoyl-2-(5Z,8Z,11Z,14Z-eicosatetraenoyl)-sn-glycero-3-phosphate + ADP + H(+) [RHEA:40335]
  1-(9Z-octadecenoyl)-2-hexadecanoyl-sn-glycerol + ATP = 1-(9Z)-octadecenoyl-2-hexadecanoyl-sn-glycero-3-phosphate + ADP + H(+) [RHEA:43420]
  1,2-ditetradecanoyl-sn-glycerol + ATP = 1,2-ditetradecanoyl-sn-glycero-3-phosphate + ADP + H(+) [RHEA:43444]
  1-octadecanoyl-2-(9Z-octadecenoyl)-sn-glycerol + ATP = 1-octadecanoyl-2-(9Z-octadecenoyl)-sn-glycero-3-phosphate + ADP + H(+) [RHEA:43424]
  1-octadecanoyl-2-(4Z,7Z,10Z,13Z,16Z,19Z-docosahexaenoyl)-sn-glycerol + ATP = 1-octadecanoyl-2-(4Z,7Z,10Z,13Z,16Z,19Z-docosahexaenoyl)-sn-glycero-3-phosphate + ADP + H(+) [RHEA:40359]
Member: diacylglycerol kinase (ATP) (EC 2.7.1.107); alkylglycerol kinase (EC 2.7.1.93). Genes: DGKA (A0A2Y9RA57)
  a 1,2-diacyl-sn-glycerol + ATP = a 1,2-diacyl-sn-glycero-3-phosphate + ADP + H(+) [RHEA:10272]
  1,2-di-(9Z-octadecenoyl)-sn-glycerol + ATP = 1,2-di-(9Z-octadecenoyl)-sn-glycero-3-phosphate + ADP + H(+) [RHEA:40327]
  1-octadecanoyl-2-(5Z,8Z,11Z,14Z-eicosatetraenoyl)-sn-glycerol + ATP = 1-octadecanoyl-2-(5Z,8Z,11Z,14Z-eicosatetraenoyl)-sn-glycero-3-phosphate + ADP + H(+) [RHEA:40323]
  1,2-didecanoyl-sn-glycerol + ATP = 1,2-didecanoyl-sn-glycero-3-phosphate + ADP + H(+) [RHEA:43428]
  1-O-hexadecyl-2-acetyl-sn-glycerol + ATP = 1-O-hexadecyl-2-acetyl-sn-glycero-3-phosphate + ADP + H(+) [RHEA:41676]
  1-O-hexadecyl-sn-glycerol + ATP = 1-O-hexadecyl-sn-glycero-3-phosphate + ADP + H(+) [RHEA:41672]
  a 1-O-alkyl-sn-glycerol + ATP = a 1-O-alkyl-sn-glycero-3-phosphate + ADP + H(+) [RHEA:16937]
  1-O-alkyl-2-acyl-sn-glycerol + ATP = 1-O-alkyl-2-acyl-sn-glycero-3-phosphate + ADP + H(+) [RHEA:44072]
  1-O-hexadecyl-2-(9Z-octadecenoyl)-sn-glycerol + ATP = 1-O-hexadecyl-2-(9Z-octadecenoyl)-sn-glycero-3-phosphate + ADP + H(+) [RHEA:40407]
  1-O-hexadecyl-2-(5Z,8Z,11Z,14Z-eicosatetraenoyl)-sn-glycerol + ATP = 1-O-hexadecyl-2-(5Z,8Z,11Z,14Z-eicosatetraenoyl)-sn-glycero-3-phosphate + ADP + H(+) [RHEA:40403]
  1-hexadecanoyl-2-(9Z-octadecenoyl)-sn-glycerol + ATP = 1-hexadecanoyl-2-(9Z-octadecenoyl)-sn-glycero-3-phosphate + ADP + H(+) [RHEA:43416]
  2-(9Z-octadecenoyl)-glycerol + ATP = 2-(9Z-octadecenoyl)-sn-glycero-3-phosphate + ADP + H(+) [RHEA:63328]
  1,2-dihexadecanoyl-sn-glycerol + ATP = 1,2-dihexadecanoyl-sn-glycero-3-phosphate + ADP + H(+) [RHEA:63324]
Member: diacylglycerol kinase (ATP) (EC 2.7.1.107). Genes: DGKE (A0A2Y9DNU4)
  a 1,2-diacyl-sn-glycerol + ATP = a 1,2-diacyl-sn-glycero-3-phosphate + ADP + H(+) [RHEA:10272]
  1,2-di-(9Z-octadecenoyl)-sn-glycerol + ATP = 1,2-di-(9Z-octadecenoyl)-sn-glycero-3-phosphate + ADP + H(+) [RHEA:40327]
  1-octadecanoyl-2-(9Z,12Z)-octadecadienoyl-sn-glycerol + ATP = 1-octadecanoyl-2-(9Z,12Z-octadecadienoyl)-sn-glycero-3-phosphate + ADP + H(+) [RHEA:40339]
  1-hexadecanoyl-2-(5Z,8Z,11Z,14Z-eicosatetraenoyl)-sn-glycerol + ATP = 1-hexadecanoyl-2-(5Z,8Z,11Z,14Z-eicosatetraenoyl)-sn-glycero-3-phosphate + ADP + H(+) [RHEA:40335]
  1,2-di-(5Z,8Z,11Z,14Z)-eicosatetraenoyl-sn-glycerol + ATP = 1,2-di-(5Z,8Z,11Z,14Z)-eicosatetraenoyl-sn-glycero-3-phosphate + ADP + H(+) [RHEA:40351]
  1-eicosanoyl-2-(5Z,8Z,11Z,14Z)-eicosatetraenoyl-sn-glycerol + ATP = 1-eicosanoyl-2-(5Z,8Z,11Z,14Z)-eicosatetraenoyl-sn-glycero-3-phosphate + ADP + H(+) [RHEA:40331]
  1,2-di-(9Z,12Z-octadecadienoyl)-sn-glycerol + ATP = 1,2-di-(9Z,12Z-octadecadienoyl)-sn-glycero-3-phosphate + ADP + H(+) [RHEA:40355]
Member: retinol O-fatty-acyltransferase (EC 2.3.1.76); diacylglycerol O-acyltransferase (EC 2.3.1.20). Genes: DGAT1 (A0A2Y9RS50)
  1,2-di-(9Z-octadecenoyl)-glycerol + (9Z)-octadecenoate + H(+) = 1,2,3-tri-(9Z-octadecenoyl)-glycerol + H2O [RHEA:38379]
  1,2-di-(9Z-octadecenoyl)-sn-glycerol + hexadecanoyl-CoA = 1,2-di-(9Z)-octadecenoyl-3-hexadecanoyl-sn-glycerol + CoA [RHEA:38163]
  13-cis-retinol + hexadecanoyl-CoA = 13-cis-retinyl hexadecanoate + CoA [RHEA:55296]
  hexadecan-1-ol + hexadecanoyl-CoA = hexadecyl hexadecanoate + CoA [RHEA:38167]
  hexadecane-1,2-diol + 2 hexadecanoyl-CoA = 1,2-O,O-dihexadecanoyl-1,2-hexadecanediol + 2 CoA [RHEA:38211]
  1,2-di-(9Z-octadecenoyl)-sn-glycerol + (9Z)-octadecenoyl-CoA = 1,2,3-tri-(9Z-octadecenoyl)-glycerol + CoA [RHEA:38219]
  2-(9Z-octadecenoyl)-glycerol + (9Z)-octadecenoyl-CoA = 1,2-di-(9Z-octadecenoyl)-sn-glycerol + CoA [RHEA:37911]
  1-(9Z-octadecenoyl)-glycerol + (9Z)-octadecenoyl-CoA = 1,2-di-(9Z-octadecenoyl)-glycerol + CoA [RHEA:37915]
  2-(9Z-octadecenoyl)-glycerol + hexadecanoyl-CoA = 1-hexadecanoyl-2-(9Z-octadecenoyl)-sn-glycerol + CoA [RHEA:38071]
  1-O-(9Z-octadecenyl)-glycerol + (9Z)-octadecenoyl-CoA = 1-O-(9Z-octadecyl)-3-(9Z-octadecenoyl)-glycerol + CoA [RHEA:55340]
  1-O-(9Z-octadecyl)-3-(9Z-octadecenoyl)-glycerol + (9Z)-octadecenoyl-CoA = 1-O-(9Z-octadecenyl)-2,3-di-(9Z-octadecenoyl)glycerol + CoA [RHEA:55344]
  all-trans-retinol + hexadecanoyl-CoA = all-trans-retinyl hexadecanoate + CoA [RHEA:38175]
  hexadecane-1,2-diol + hexadecanoyl-CoA = 2-hydroxyhexadecyl hexadecanoate + CoA [RHEA:38171]
  1,3-di-(9Z-octadecenoyl)-glycerol + (9Z)-octadecenoyl-CoA = 1,2,3-tri-(9Z-octadecenoyl)-glycerol + CoA [RHEA:38435]
  1-octadecanoyl-2-(5Z,8Z,11Z,14Z-eicosatetraenoyl)-sn-glycerol + (9Z)-octadecenoyl-CoA = 1-octadecanoyl-2-(5Z,8Z,11Z,14Z)-eicosatetraenoyl-3-(9Z)-octadecenoyl-sn-glycerol + CoA [RHEA:38307]
  all-trans-retinol + an acyl-CoA = an all-trans-retinyl ester + CoA [RHEA:11488]
  2,3-di-(9Z)-octadecenoyl-sn-glycerol + (9Z)-octadecenoyl-CoA = 1,2,3-tri-(9Z-octadecenoyl)-glycerol + CoA [RHEA:38439]
  an acyl-CoA + a 1,2-diacyl-sn-glycerol = a triacyl-sn-glycerol + CoA [RHEA:10868]
Member: diacylglycerol kinase (ATP) (EC 2.7.1.107). Genes: DGKD (A0A2Y9QLY6)
  1,2-di-(9Z-octadecenoyl)-sn-glycerol + ATP = 1,2-di-(9Z-octadecenoyl)-sn-glycero-3-phosphate + ADP + H(+) [RHEA:40327]
  a 1,2-diacyl-sn-glycerol + ATP = a 1,2-diacyl-sn-glycero-3-phosphate + ADP + H(+) [RHEA:10272]
Member: diacylglycerol kinase (ATP) (EC 2.7.1.107); alkylglycerol kinase (EC 2.7.1.93). Genes: DGKQ (A0A2Y9DY90)
  1,2-di-(9Z-octadecenoyl)-sn-glycerol + ATP = 1,2-di-(9Z-octadecenoyl)-sn-glycero-3-phosphate + ADP + H(+) [RHEA:40327]
  a 1,2-diacyl-sn-glycerol + ATP = a 1,2-diacyl-sn-glycero-3-phosphate + ADP + H(+) [RHEA:10272]
  1-octadecanoyl-2-(5Z,8Z,11Z,14Z-eicosatetraenoyl)-sn-glycerol + ATP = 1-octadecanoyl-2-(5Z,8Z,11Z,14Z-eicosatetraenoyl)-sn-glycero-3-phosphate + ADP + H(+) [RHEA:40323]
  a 1-O-alkyl-sn-glycerol + ATP = a 1-O-alkyl-sn-glycero-3-phosphate + ADP + H(+) [RHEA:16937]
  1-O-alkyl-2-acyl-sn-glycerol + ATP = 1-O-alkyl-2-acyl-sn-glycero-3-phosphate + ADP + H(+) [RHEA:44072]
  1-O-hexadecyl-2-acetyl-sn-glycerol + ATP = 1-O-hexadecyl-2-acetyl-sn-glycero-3-phosphate + ADP + H(+) [RHEA:41676]
  1-O-hexadecyl-sn-glycerol + ATP = 1-O-hexadecyl-sn-glycero-3-phosphate + ADP + H(+) [RHEA:41672]
Member: diacylglycerol kinase (ATP) (EC 2.7.1.107). Genes: DGKB (A0A2Y9DMK8)
  1,2-di-(9Z-octadecenoyl)-sn-glycerol + ATP = 1,2-di-(9Z-octadecenoyl)-sn-glycero-3-phosphate + ADP + H(+) [RHEA:40327]
  a 1,2-diacyl-sn-glycerol + ATP = a 1,2-diacyl-sn-glycero-3-phosphate + ADP + H(+) [RHEA:10272]
  1-octadecanoyl-2-(5Z,8Z,11Z,14Z-eicosatetraenoyl)-sn-glycerol + ATP = 1-octadecanoyl-2-(5Z,8Z,11Z,14Z-eicosatetraenoyl)-sn-glycero-3-phosphate + ADP + H(+) [RHEA:40323]
  1,2-didecanoyl-sn-glycerol + ATP = 1,2-didecanoyl-sn-glycero-3-phosphate + ADP + H(+) [RHEA:43428]
  1-octadecanoyl-2-(9Z,12Z)-octadecadienoyl-sn-glycerol + ATP = 1-octadecanoyl-2-(9Z,12Z-octadecadienoyl)-sn-glycero-3-phosphate + ADP + H(+) [RHEA:40339]
Member: diacylglycerol kinase (ATP) (EC 2.7.1.107); alkylglycerol kinase (EC 2.7.1.93). Genes: DGKA (A0A2Y9RFK9)
  1,2-di-(9Z-octadecenoyl)-sn-glycerol + ATP = 1,2-di-(9Z-octadecenoyl)-sn-glycero-3-phosphate + ADP + H(+) [RHEA:40327]
  a 1,2-diacyl-sn-glycerol + ATP = a 1,2-diacyl-sn-glycero-3-phosphate + ADP + H(+) [RHEA:10272]
  1-octadecanoyl-2-(5Z,8Z,11Z,14Z-eicosatetraenoyl)-sn-glycerol + ATP = 1-octadecanoyl-2-(5Z,8Z,11Z,14Z-eicosatetraenoyl)-sn-glycero-3-phosphate + ADP + H(+) [RHEA:40323]
  1,2-didecanoyl-sn-glycerol + ATP = 1,2-didecanoyl-sn-glycero-3-phosphate + ADP + H(+) [RHEA:43428]
  1-O-hexadecyl-sn-glycerol + ATP = 1-O-hexadecyl-sn-glycero-3-phosphate + ADP + H(+) [RHEA:41672]
  1-O-alkyl-2-acyl-sn-glycerol + ATP = 1-O-alkyl-2-acyl-sn-glycero-3-phosphate + ADP + H(+) [RHEA:44072]
  1-O-hexadecyl-2-acetyl-sn-glycerol + ATP = 1-O-hexadecyl-2-acetyl-sn-glycero-3-phosphate + ADP + H(+) [RHEA:41676]
  a 1-O-alkyl-sn-glycerol + ATP = a 1-O-alkyl-sn-glycero-3-phosphate + ADP + H(+) [RHEA:16937]
  1-O-hexadecyl-2-(9Z-octadecenoyl)-sn-glycerol + ATP = 1-O-hexadecyl-2-(9Z-octadecenoyl)-sn-glycero-3-phosphate + ADP + H(+) [RHEA:40407]
  1-O-hexadecyl-2-(5Z,8Z,11Z,14Z-eicosatetraenoyl)-sn-glycerol + ATP = 1-O-hexadecyl-2-(5Z,8Z,11Z,14Z-eicosatetraenoyl)-sn-glycero-3-phosphate + ADP + H(+) [RHEA:40403]
  1-hexadecanoyl-2-(9Z-octadecenoyl)-sn-glycerol + ATP = 1-hexadecanoyl-2-(9Z-octadecenoyl)-sn-glycero-3-phosphate + ADP + H(+) [RHEA:43416]
  2-(9Z-octadecenoyl)-glycerol + ATP = 2-(9Z-octadecenoyl)-sn-glycero-3-phosphate + ADP + H(+) [RHEA:63328]
  1,2-dihexadecanoyl-sn-glycerol + ATP = 1,2-dihexadecanoyl-sn-glycero-3-phosphate + ADP + H(+) [RHEA:63324]
Member: diacylglycerol kinase (ATP) (EC 2.7.1.107); alkylglycerol kinase (EC 2.7.1.93). Genes: DGKZ (A0A2Y9E675)
  1,2-di-(9Z-octadecenoyl)-sn-glycerol + ATP = 1,2-di-(9Z-octadecenoyl)-sn-glycero-3-phosphate + ADP + H(+) [RHEA:40327]
  a 1,2-diacyl-sn-glycerol + ATP = a 1,2-diacyl-sn-glycero-3-phosphate + ADP + H(+) [RHEA:10272]
  1-octadecanoyl-2-(5Z,8Z,11Z,14Z-eicosatetraenoyl)-sn-glycerol + ATP = 1-octadecanoyl-2-(5Z,8Z,11Z,14Z-eicosatetraenoyl)-sn-glycero-3-phosphate + ADP + H(+) [RHEA:40323]
  1,2-didecanoyl-sn-glycerol + ATP = 1,2-didecanoyl-sn-glycero-3-phosphate + ADP + H(+) [RHEA:43428]
  1-O-hexadecyl-2-acetyl-sn-glycerol + ATP = 1-O-hexadecyl-2-acetyl-sn-glycero-3-phosphate + ADP + H(+) [RHEA:41676]
  1-O-hexadecyl-sn-glycerol + ATP = 1-O-hexadecyl-sn-glycero-3-phosphate + ADP + H(+) [RHEA:41672]
  a 1-O-alkyl-sn-glycerol + ATP = a 1-O-alkyl-sn-glycero-3-phosphate + ADP + H(+) [RHEA:16937]
  1-O-alkyl-2-acyl-sn-glycerol + ATP = 1-O-alkyl-2-acyl-sn-glycero-3-phosphate + ADP + H(+) [RHEA:44072]
  1-O-hexadecyl-2-(9Z-octadecenoyl)-sn-glycerol + ATP = 1-O-hexadecyl-2-(9Z-octadecenoyl)-sn-glycero-3-phosphate + ADP + H(+) [RHEA:40407]
  1-O-hexadecyl-2-(5Z,8Z,11Z,14Z-eicosatetraenoyl)-sn-glycerol + ATP = 1-O-hexadecyl-2-(5Z,8Z,11Z,14Z-eicosatetraenoyl)-sn-glycero-3-phosphate + ADP + H(+) [RHEA:40403]
  1-hexadecanoyl-2-(9Z-octadecenoyl)-sn-glycerol + ATP = 1-hexadecanoyl-2-(9Z-octadecenoyl)-sn-glycero-3-phosphate + ADP + H(+) [RHEA:43416]
  1,2-di-(5Z,8Z,11Z,14Z)-eicosatetraenoyl-sn-glycerol + ATP = 1,2-di-(5Z,8Z,11Z,14Z)-eicosatetraenoyl-sn-glycero-3-phosphate + ADP + H(+) [RHEA:40351]
  1-hexadecanoyl-2-(5Z,8Z,11Z,14Z-eicosatetraenoyl)-sn-glycerol + ATP = 1-hexadecanoyl-2-(5Z,8Z,11Z,14Z-eicosatetraenoyl)-sn-glycero-3-phosphate + ADP + H(+) [RHEA:40335]
  1-eicosanoyl-2-(5Z,8Z,11Z,14Z)-eicosatetraenoyl-sn-glycerol + ATP = 1-eicosanoyl-2-(5Z,8Z,11Z,14Z)-eicosatetraenoyl-sn-glycero-3-phosphate + ADP + H(+) [RHEA:40331]
  1-(9Z-octadecenoyl)-2-hexadecanoyl-sn-glycerol + ATP = 1-(9Z)-octadecenoyl-2-hexadecanoyl-sn-glycero-3-phosphate + ADP + H(+) [RHEA:43420]
  1,2-ditetradecanoyl-sn-glycerol + ATP = 1,2-ditetradecanoyl-sn-glycero-3-phosphate + ADP + H(+) [RHEA:43444]
  1-octadecanoyl-2-(9Z-octadecenoyl)-sn-glycerol + ATP = 1-octadecanoyl-2-(9Z-octadecenoyl)-sn-glycero-3-phosphate + ADP + H(+) [RHEA:43424]
  1-octadecanoyl-2-(4Z,7Z,10Z,13Z,16Z,19Z-docosahexaenoyl)-sn-glycerol + ATP = 1-octadecanoyl-2-(4Z,7Z,10Z,13Z,16Z,19Z-docosahexaenoyl)-sn-glycero-3-phosphate + ADP + H(+) [RHEA:40359]
Member: diacylglycerol kinase (ATP) (EC 2.7.1.107); alkylglycerol kinase (EC 2.7.1.93). Genes: DGKA (A0A2Y9R769)
  1,2-di-(9Z-octadecenoyl)-sn-glycerol + ATP = 1,2-di-(9Z-octadecenoyl)-sn-glycero-3-phosphate + ADP + H(+) [RHEA:40327]
  a 1,2-diacyl-sn-glycerol + ATP = a 1,2-diacyl-sn-glycero-3-phosphate + ADP + H(+) [RHEA:10272]
  1-octadecanoyl-2-(5Z,8Z,11Z,14Z-eicosatetraenoyl)-sn-glycerol + ATP = 1-octadecanoyl-2-(5Z,8Z,11Z,14Z-eicosatetraenoyl)-sn-glycero-3-phosphate + ADP + H(+) [RHEA:40323]
  1,2-didecanoyl-sn-glycerol + ATP = 1,2-didecanoyl-sn-glycero-3-phosphate + ADP + H(+) [RHEA:43428]
  1-O-hexadecyl-2-acetyl-sn-glycerol + ATP = 1-O-hexadecyl-2-acetyl-sn-glycero-3-phosphate + ADP + H(+) [RHEA:41676]
  1-O-hexadecyl-sn-glycerol + ATP = 1-O-hexadecyl-sn-glycero-3-phosphate + ADP + H(+) [RHEA:41672]
  1-O-alkyl-2-acyl-sn-glycerol + ATP = 1-O-alkyl-2-acyl-sn-glycero-3-phosphate + ADP + H(+) [RHEA:44072]
  a 1-O-alkyl-sn-glycerol + ATP = a 1-O-alkyl-sn-glycero-3-phosphate + ADP + H(+) [RHEA:16937]
  1-O-hexadecyl-2-(5Z,8Z,11Z,14Z-eicosatetraenoyl)-sn-glycerol + ATP = 1-O-hexadecyl-2-(5Z,8Z,11Z,14Z-eicosatetraenoyl)-sn-glycero-3-phosphate + ADP + H(+) [RHEA:40403]
  1-hexadecanoyl-2-(9Z-octadecenoyl)-sn-glycerol + ATP = 1-hexadecanoyl-2-(9Z-octadecenoyl)-sn-glycero-3-phosphate + ADP + H(+) [RHEA:43416]
  1-O-hexadecyl-2-(9Z-octadecenoyl)-sn-glycerol + ATP = 1-O-hexadecyl-2-(9Z-octadecenoyl)-sn-glycero-3-phosphate + ADP + H(+) [RHEA:40407]
  2-(9Z-octadecenoyl)-glycerol + ATP = 2-(9Z-octadecenoyl)-sn-glycero-3-phosphate + ADP + H(+) [RHEA:63328]
  1,2-dihexadecanoyl-sn-glycerol + ATP = 1,2-dihexadecanoyl-sn-glycero-3-phosphate + ADP + H(+) [RHEA:63324]
Member: diacylglycerol kinase (ATP) (EC 2.7.1.107); alkylglycerol kinase (EC 2.7.1.93). Genes: DGKA (A0A2Y9RFK4)
  1,2-di-(9Z-octadecenoyl)-sn-glycerol + ATP = 1,2-di-(9Z-octadecenoyl)-sn-glycero-3-phosphate + ADP + H(+) [RHEA:40327]
  a 1,2-diacyl-sn-glycerol + ATP = a 1,2-diacyl-sn-glycero-3-phosphate + ADP + H(+) [RHEA:10272]
  1-octadecanoyl-2-(5Z,8Z,11Z,14Z-eicosatetraenoyl)-sn-glycerol + ATP = 1-octadecanoyl-2-(5Z,8Z,11Z,14Z-eicosatetraenoyl)-sn-glycero-3-phosphate + ADP + H(+) [RHEA:40323]
  1,2-didecanoyl-sn-glycerol + ATP = 1,2-didecanoyl-sn-glycero-3-phosphate + ADP + H(+) [RHEA:43428]
  1-O-alkyl-2-acyl-sn-glycerol + ATP = 1-O-alkyl-2-acyl-sn-glycero-3-phosphate + ADP + H(+) [RHEA:44072]
  a 1-O-alkyl-sn-glycerol + ATP = a 1-O-alkyl-sn-glycero-3-phosphate + ADP + H(+) [RHEA:16937]
  1-O-hexadecyl-sn-glycerol + ATP = 1-O-hexadecyl-sn-glycero-3-phosphate + ADP + H(+) [RHEA:41672]
  1-O-hexadecyl-2-acetyl-sn-glycerol + ATP = 1-O-hexadecyl-2-acetyl-sn-glycero-3-phosphate + ADP + H(+) [RHEA:41676]
  1-O-hexadecyl-2-(9Z-octadecenoyl)-sn-glycerol + ATP = 1-O-hexadecyl-2-(9Z-octadecenoyl)-sn-glycero-3-phosphate + ADP + H(+) [RHEA:40407]
  1-O-hexadecyl-2-(5Z,8Z,11Z,14Z-eicosatetraenoyl)-sn-glycerol + ATP = 1-O-hexadecyl-2-(5Z,8Z,11Z,14Z-eicosatetraenoyl)-sn-glycero-3-phosphate + ADP + H(+) [RHEA:40403]
  1-hexadecanoyl-2-(9Z-octadecenoyl)-sn-glycerol + ATP = 1-hexadecanoyl-2-(9Z-octadecenoyl)-sn-glycero-3-phosphate + ADP + H(+) [RHEA:43416]
  1,2-dihexadecanoyl-sn-glycerol + ATP = 1,2-dihexadecanoyl-sn-glycero-3-phosphate + ADP + H(+) [RHEA:63324]
  2-(9Z-octadecenoyl)-glycerol + ATP = 2-(9Z-octadecenoyl)-sn-glycero-3-phosphate + ADP + H(+) [RHEA:63328]
